One subsystem of EMBL GEMs Flavobacterium terrigena DSM 17934, a genome-scale metabolic model of Flavobacterium terrigena DSM 17934: 6 reactions and 10 genes.
The model file names no subsystems; reactions are grouped by the subsystem or pathway that their identifiers have in BiGG, VMH, KEGG or MetaCyc, so a group may be only a fragment of its pathway.

1. Alanine racemase, EC 5.1.1.1
   L-Alanine <-> D-Alanine  (cytosol)
   Genes: WP_091316022.1

2. L-alanine transaminase, EC 2.6.1.2
   2-Oxoglutarate + L-Alanine <-> L-Glutamate + Pyruvate  (cytosol)
   Genes: WP_091306483.1 or WP_091309981.1

3. Aspartate transaminase, EC 2.6.1.1
   2-Oxoglutarate + L-Aspartate <-> L-Glutamate + Oxaloacetate  (cytosol)
   Genes: WP_091306483.1 or WP_091309981.1 or WP_091315310.1 or WP_091315866.1

4. L-asparaginase, EC 3.5.1.38
   L-Asparagine + H2O -> L-Aspartate + Ammonium  (periplasm)
   Genes: WP_091313012.1

5. L-asparaginase, EC 3.5.1.38
   L-Asparagine + H2O -> L-Aspartate + Ammonium  (cytosol)
   Genes: WP_091310165.1 or WP_091312620.1 or WP_091313012.1

6. Asparagine synthase (glutamine-hydrolysing), EC 6.3.5.4
   L-Aspartate + ATP + L-Glutamine + H2O -> AMP + L-Asparagine + L-Glutamate + H+ + Diphosphate  (cytosol)
   Genes: WP_091310192.1 or WP_091315462.1

Genes: WP_091316022.1, WP_091306483.1, WP_091309981.1, WP_091310165.1, WP_091312620.1, WP_091313012.1, WP_091310192.1, WP_091315462.1, WP_091315310.1, WP_091315866.1

Subsystem: Alanine and Aspartate Metabolism